Pentose phosphate pathway in Actinomyces nasicola DSM 19116
Subsystem of EMBL GEMs Actinomyces nasicola DSM 19116, a genome-scale metabolic model of Actinomyces nasicola DSM 19116. It holds 9 reactions and 8 genes.
The model file names no subsystems; reactions are grouped by the subsystem or pathway that their identifiers have in BiGG, VMH, KEGG or MetaCyc, so a group may be only a fragment of its pathway.

- D-Glucose 6-phosphate + Nicotinamide adenine dinucleotide phosphate <=> 6-phospho-D-glucono-1,5-lactone + H+ + Nicotinamide adenine dinucleotide phosphate - reduced in the cytosol. Glucose 6-phosphate dehydrogenase (EC 1.1.1.49), encoded by WP_073716841.1.
- 6-phospho-D-glucono-1,5-lactone + H2O => 6-Phospho-D-gluconate + H+ in the cytosol. 6-phosphogluconolactonase (EC 3.1.1.31), encoded by WP_073716839.1.
- Alpha-D-Ribose 5-phosphate <=> D-Ribulose 5-phosphate in the cytosol. Ribose-5-phosphate isomerase (EC 5.3.1.6), encoded by WP_073716052.1.
- D-Ribulose 5-phosphate <=> D-Xylulose 5-phosphate in the cytosol. Ribulose 5-phosphate 3-epimerase (EC 5.1.3.1), encoded by WP_073716249.1.
- Alpha-D-Ribose 5-phosphate + D-Xylulose 5-phosphate <=> Glyceraldehyde 3-phosphate + Sedoheptulose 7-phosphate in the cytosol. Transketolase (EC 2.2.1.1), encoded by WP_073716843.1.
- Glyceraldehyde 3-phosphate + Sedoheptulose 7-phosphate <=> D-Erythrose 4-phosphate + D-Fructose 6-phosphate in the cytosol. Transaldolase (EC 2.2.1.2), encoded by WP_073716842.1 or WP_073717515.1.
- Sedoheptulose 1,7-bisphosphate <=> Dihydroxyacetone phosphate + D-Erythrose 4-phosphate in the cytosol. Sedoheptulose 1,7-bisphosphate D-glyceraldehyde-3-phosphate-lyase (EC 4.1.2.13), no gene assigned.
- D-Erythrose 4-phosphate + D-Xylulose 5-phosphate <=> D-Fructose 6-phosphate + Glyceraldehyde 3-phosphate in the cytosol. Transketolase (EC 2.2.1.1), encoded by WP_073716843.1.
- ATP + Sedoheptulose 7-phosphate => ADP + H+ + Sedoheptulose 1,7-bisphosphate in the cytosol. Phosphofructokinase (s7p) (EC 2.7.1.11), encoded by WP_073716818.1.